A KEGG organism pathway
Organism: Entomomonas asaccharolytica (Prokaryotes > Bacteria > other Gammaproteobacteria > Entomomonas)
Derived from the reference map by orthology, which does not show that the pathway is active here.

Reaction sequence 1 (genes listed for only part of it)
1) Tetrahydrofolate <=> 5,10-Methylenetetrahydrofolate. 5,10-Methylenetetrahydrofolate + Glycine + H2O <=> Tetrahydrofolate + L-Serine (R00945, EC 2.1.2.1). Catalysed by glycine hydroxymethyltransferase: JHT90_08845.
2) 5,10-Methylenetetrahydrofolate <=> 5,10-Methenyltetrahydrofolate. 5,10-Methylenetetrahydrofolate + NADP+ <=> 5,10-Methenyltetrahydrofolate + NADPH (R01220, EC 1.5.1.5). Catalysed by methylenetetrahydrofolate dehydrogenase (NADP+) / methenyltetrahydrofolate cyclohydrolase: folD (JHT90_13765).
3) 5,10-Methenyltetrahydrofolate <=> 10-Formyltetrahydrofolate. 5,10-Methenyltetrahydrofolate + H2O <=> 10-Formyltetrahydrofolate + H+ (R01655, EC 3.5.4.9). Catalysed by methylenetetrahydrofolate dehydrogenase (NADP+) / methenyltetrahydrofolate cyclohydrolase: folD.
4) 10-Formyltetrahydrofolate <=> Tetrahydrofolate. Reaction R00943. No gene is listed for this step.

Reaction sequence 2 (genes listed for only part of it)
1) L-Methionine => S-Adenosyl-L-methionine. Orthophosphate + Diphosphate + S-Adenosyl-L-methionine <=> ATP + L-Methionine + H2O (R00177, EC 2.5.1.6). Catalysed by S-adenosylmethionine synthetase: JHT90_02970.
2) S-Adenosyl-L-methionine => S-Adenosyl-L-homocysteine. Reaction R04858. No gene is listed for this step.
3) S-Adenosyl-L-homocysteine => L-Homocysteine. S-Adenosyl-L-homocysteine + H2O <=> Adenosine + L-Homocysteine (R00192, EC 3.13.2.1). Catalysed by adenosylhomocysteinase: JHT90_12760.
4) L-Serine + L-Homocysteine => L-Cystathionine. Reaction R01290. No gene is listed for this step.

Further reactions
5-Methyltetrahydrofolate <=> Tetrahydrofolate. 5-Methyltetrahydrofolate + L-Homocysteine <=> Tetrahydrofolate + L-Methionine (R00946, EC 2.1.1.13). Catalysed by 5-methyltetrahydrofolate--homocysteine methyltransferase: metH (JHT90_08460).
Tetrahydrofolate <=> 5,10-Methylenetetrahydrofolate. [Protein]-S8-aminomethyldihydrolipoyllysine + Tetrahydrofolate <=> Dihydrolipoylprotein + 5,10-Methylenetetrahydrofolate + Ammonia (R04125, EC 2.1.2.10). Catalysed by glycine cleavage system T protein (aminomethyltransferase): gcvT (JHT90_01420).
5,10-Methylenetetrahydrofolate <=> Dihydrofolate. dUMP + 5,10-Methylenetetrahydrofolate <=> Dihydrofolate + dTMP (R02101, EC 2.1.1.45). Catalysed by thymidylate synthase: JHT90_12990.
Dihydrofolate <=> Tetrahydrofolate. Tetrahydrofolate + NAD+ <=> Dihydrofolate + NADH + H+ (R00936, EC 1.5.1.3). Catalysed by dihydrofolate reductase: JHT90_03545; dihydromonapterin reductase / dihydrofolate reductase: folM (JHT90_01075).
Dihydrofolate <=> Tetrahydrofolate. Tetrahydrofolate + NADP+ <=> Dihydrofolate + NADPH + H+ (R00939, EC 1.5.1.3). Catalysed by dihydrofolate reductase: JHT90_03545; dihydromonapterin reductase / dihydrofolate reductase: folM.
5,10-Methylenetetrahydrofolate => 5-Methyltetrahydrofolate. 5-Methyltetrahydrofolate + NAD+ <=> 5,10-Methylenetetrahydrofolate + NADH + H+ (R07168, EC 1.5.1.54). Catalysed by methylenetetrahydrofolate reductase (NADH): metF (JHT90_12765).
5,10-Methenyltetrahydrofolate => Folinic acid. Folinic acid <=> 5,10-Methenyltetrahydrofolate + H2O (R02300, EC 2.1.2.10). Catalysed by glycine cleavage system T protein (aminomethyltransferase): gcvT.
Folinic acid => 5,10-Methenyltetrahydrofolate. ATP + Folinic acid + H+ <=> ADP + Orthophosphate + 5,10-Methenyltetrahydrofolate (R02301, EC 6.3.3.2). Catalysed by 5-formyltetrahydrofolate cyclo-ligase: JHT90_09330.
5,10-Methenyltetrahydrofolate => Tetrahydrofolate. 5'-Phosphoribosylglycinamide + 5,10-Methenyltetrahydrofolate + H2O <=> 5'-Phosphoribosyl-N-formylglycinamide + Tetrahydrofolate (R04326, EC 2.1.2.2). Catalysed by phosphoribosylglycinamide formyltransferase 1: purN (JHT90_00670).
10-Formyltetrahydrofolate => Tetrahydrofolate. 10-Formyltetrahydrofolate + H2O <=> Formate + Tetrahydrofolate (R00944, EC 3.5.1.10). Catalysed by formyltetrahydrofolate deformylase: purU (JHT90_12310).
10-Formyltetrahydrofolate <=> Tetrahydrofolate. 10-Formyltetrahydrofolate + 5'-Phosphoribosylglycinamide <=> Tetrahydrofolate + 5'-Phosphoribosyl-N-formylglycinamide (R04325, EC 2.1.2.2). Catalysed by phosphoribosylglycinamide formyltransferase 1: purN.
10-Formyltetrahydrofolate <=> Tetrahydrofolate. 10-Formyltetrahydrofolate + 1-(5'-Phosphoribosyl)-5-amino-4-imidazolecarboxamide <=> Tetrahydrofolate + 1-(5'-Phosphoribosyl)-5-formamido-4-imidazolecarboxamide (R04560, EC 2.1.2.3). Catalysed by phosphoribosylaminoimidazolecarboxamide formyltransferase / IMP cyclohydrolase: purH (JHT90_07410).
Folate => Tetrahydrofolate. Tetrahydrofolate + 2 NAD+ <=> Folate + 2 NADH + 2 H+ (R00937, EC 1.5.1.3). Catalysed by dihydrofolate reductase: JHT90_03545.
Folate => Tetrahydrofolate. Tetrahydrofolate + 2 NADP+ <=> Folate + 2 NADPH + 2 H+ (R00940, EC 1.5.1.3). Catalysed by dihydrofolate reductase: JHT90_03545.
Folate <=> Dihydrofolate. Dihydrofolate + NAD+ <=> Folate + NADH + H+ (R02235, EC 1.5.1.3). Catalysed by dihydrofolate reductase: JHT90_03545.
Folate <=> Dihydrofolate. Dihydrofolate + NADP+ <=> Folate + NADPH + H+ (R02236, EC 1.5.1.3). Catalysed by dihydrofolate reductase: JHT90_03545.

Other genes on the map
lpdA (JHT90_07220): dihydrolipoyl dehydrogenase [K00382; EC 1.8.1.4]
gcvH (JHT90_01425): glycine cleavage system protein GcvH [K02437]

This pathway is One carbon pool by folate - Entomomonas asaccharolytica.
KEGG pathway eaz00670
Class: Metabolism > Metabolism of cofactors and vitamins
